698956.3 (emmamglass/bacterialvaginosis_interactions): Peptidoglycan biosynthesis
Organism: Gardnerella lacydonensis
8 reactions and 6 genes.
The model file names no subsystems; reactions are grouped by the subsystem or pathway that their identifiers have in BiGG, VMH, KEGG or MetaCyc, so a group may be only a fragment of its pathway.
The model names genes by KEGG entries, such as lje:BUE77_02575. These are probably homologs, not this organism's own genes.

1. Undecaprenyl-diphosphate phosphohydrolase (rxn03901_c), EC 3.6.1.27
   Bactoprenyl diphosphate + H2O → Undecaprenylphosphate + Phosphate + 2 H+  (cytosol)
   Genes: lje:BUE77_02575

2. Udpmurac(Oyl-L-Ala-D-Gamma-Glu-L-Lys-D-Ala-D-Ala):Undecaprenyl-Phosphate Phospho-N-Acetylmuramoyl-Pentapeptide-Transferase (rxn03903_c), EC 2.7.8.13
   UDPMurAc(oyl-L-Ala-D-gamma-Glu-L-Lys-D-Ala-D-Ala) + Undecaprenylphosphate ⇌ MurAc(oyl-L-Ala-D-gamma-Glu-L-Lys-D-Ala-D-Ala)-diphospho- undecaprenol + UMP  (cytosol)
   Genes: gvh:HMPREF9231_1086

3. Udp-N-Acetylmuramoyl-L-Alanyl-Gamma-D-Glutamyl-Meso-2,6-Diaminopimeloyl-D-Alanyl-D-Alanine:Undecaprenyl-Phosphate Phospho-N-Acetylmuramoyl-Pentapeptide-Transferase (rxn03904_c), EC 2.7.8.13
   Undecaprenylphosphate + UDP-N-acetylmuramoyl-L-alanyl-D-glutamyl-6-carboxy-L-lysyl-D-alanyl- D-alanine ⇌ UMP + Undecaprenyl-diphospho-N-acetylmuramoyl-L-alanyl-D-glutamyl-meso-2-6-diaminopimeloyl-D-alanyl-D-alanine  (cytosol)
   Genes: gvh:HMPREF9231_1086

4. Udp-N-Acetyl-D-Glucosamine:Undecaprenyl-Diphospho-N-Acetylmuramoyl-L-Alanyl-Gamma-D-Glutamyl-Meso-2,6-Diaminopimeloyl-D-Alanyl-D-Alanine 4-Beta-N-Acetylglucosaminlytransferase (rxn03408_c), EC 2.4.1.227
   Undecaprenyl-diphospho-N-acetylmuramoyl-L-alanyl-D-glutamyl-meso-2-6-diaminopimeloyl-D-alanyl-D-alanine + UDP-N-acetylglucosamine ⇌ Undecaprenyl-diphospho-N-acetylmuramoyl--N-acetylglucosamine-L-ala-D-glu-meso-2-6-diaminopimeloyl-D-ala-D-ala + UDP  (cytosol)
   Genes: gvh:HMPREF9231_1083 or lxy:O159_16300

5. Udp-N-Acetyl-D-Glucosamine:N-Acetyl-Alpha-D-Muramyl(Oyl-L-Ala-Gamma-D-Glu-L-Lys-D-Ala-D-Ala)-Diphosphoundecaprenol 4-Beta-N-Acetylglucosaminlytransferase (rxn03933_c), EC 2.4.1.227
   MurAc(oyl-L-Ala-D-gamma-Glu-L-Lys-D-Ala-D-Ala)-diphospho- undecaprenol + UDP-N-acetylglucosamine ⇌ Undecaprenyl-diphospho-N-acetylmuramoyl-(N-acetylglucosamine)-L-alanyl-gamma-D-glutamyl-L-lysyl-D-alanyl-D-alanine + UDP  (cytosol)
   Genes: gvh:HMPREF9231_1083 or lxy:O159_16300

6. Udp-N-Acetylmuramoyl-L-Alanyl-D-Glutamyl-L-Lysine:Alanyl-D-Alanine Ligase (Adp-Forming) (rxn03140_c), EC 6.3.2.10
   UDP-N-acetylmuramoyl-L-alanyl-D-glutamyl-L-lysine + ATP + Ala-Ala ⇌ UDP-N-acetylmuramoyl-L-alanyl-D-glutamyl-L-lysyl-D-alanyl-D-alanine + ADP + Phosphate + H+  (cytosol)
   Genes: gvg:HMPREF0421_20470 or slac:SKTS_14590

7. UDP-N-acetylmuramoyl-L-alanyl-D-glutamate:L-lysine ligase (rxn02010_c), EC 6.3.2.7
   ATP + L-Lysine + UDP-N-acetylmuramoyl-L-alanyl-D-glutamate → UDP-N-acetylmuramoyl-L-alanyl-gamma-D-glutamyl-L-lysine + ADP + Phosphate + H+  (cytosol)

8. UDP-N-acetylmuramoyl-L-alanyl-D-glutamyl-L-lysine:alanyl-D-alanine (rxn03141_c), EC 6.3.2.10
   ATP + Ala-Ala + UDP-N-acetylmuramoyl-L-alanyl-gamma-D-glutamyl-L-lysine → UDPMurAc(oyl-L-Ala-D-gamma-Glu-L-Lys-D-Ala-D-Ala) + ADP + Phosphate + H+  (cytosol)

Genes: lje:BUE77_02575, gvh:HMPREF9231_1083, lxy:O159_16300, gvg:HMPREF0421_20470, slac:SKTS_14590, gvh:HMPREF9231_1086